# Rac3
Organism: Mus musculus (translated from human by orthology)
Evidence: text mining, prediction, high-throughput screens or automatic expansion of pathway diagrams; not curated as such by hand
Identifier: P60764
Protein name: Ras-related C3 botulinum toxin substrate 3

Text-mined or predicted regulation:
- Ncoa3 induces transcription of Rac3 [ExTRI; PMID 19305643, 24918060]
- Ar (Androgen receptor) induces transcription of Rac3 [ExTRI; PMID 19305643]
- Myc (Myc proto-oncogene protein) induces transcription of Rac3 [ExTRI; PMID 21667018]
- Ncoa1 (Nuclear receptor coactivator 1) induces transcription of Rac3 [ExTRI; PMID 19305643]
- Ncoa2 (Nuclear receptor coactivator 2) induces transcription of Rac3 [ExTRI; PMID 19305643]
- Nfkb2 (Nuclear factor NF-kappa-B p100 subunit) induces transcription of Rac3 [ExTRI; PMID 16551621]
- Relb (Transcription factor RelB) induces transcription of Rac3 [ExTRI; PMID 16551621]
- Transcription factors without a cited paper, each regulates transcription of Rac3: Vdr [PAZAR, DoRothEA confidence D]; Zbtb7a [ENCODE-proximal]